# Enzyme classification > EC_6 ligases > EC_6.2 ligase forming carbon-sulfur bond

Organism: Carpinus fangiana
Source: MapMan bin assignment (PLAZA 5.0)

Genes assigned to this bin (4):
- Cfa005757
- Cfa025469
- Cfa004961
- Cfa024763

Identifier: 50.6.2
Parent bin: Enzyme classification > EC_6 ligases
